BnaC07g29050D targets
Brassica napus, PlantRegMap

Method: promoter motif matches that lie in conserved elements or pass the FunTFBS conservation filter

Targets with a functional binding site (FunTFBS) (323):
BnaC04g27320D, BnaC01g13580D, BnaA06g13310D, BnaA03g52020D, BnaC02g08110D, BnaA10g24870D, BnaA04g14860D, BnaAnng01220D, BnaA07g04630D, BnaC09g12890D, BNAC03G38210D, BnaC08g15480D, BnaC09g20320D, BnaC08g09590D, BnaC06g32860D, BnaCnng34680D, BnaC04g27080D, BnaA03g18180D, BnaA03g31370D, BnaA10g24260D, BnaC04g44840D, BnaA03g54710D, BnaC05g04970D, BnaA03g26150D, BnaC01g20360D,
BnaA03g38540D, BnaA10g04620D, BnaA03g55480D, BnaA09g00840D, BnaA09g29080D, BNAA01G06130D, BnaC03g39970D, BnaC09g07080D, BnaA10g02840D, BnaC08g49230D, BnaA03g17330D, BnaA03g18920D, BnaUnng04600D, BnaC04g45990D, BnaC03g02690D, BnaCnng70760D, BNAC07G43060D, BnaC01g34820D, BnaA10g20710D, BnaA06g11100D, BnaA01g15550D, BnaC07g49070D, BnaA07g29660D, BnaA08g13300D, BnaC03g04330D,
BnaC09g49810D, BnaC03g21710D, BnaA01g27360D, BnaC08g17040D, BnaA04g20880D, BnaC03g56530D, BnaC03g71250D, BnaA09g22370D, BnaCnng01600D, BnaA01g00030D, BnaC01g38220D, BnaA05g35230D, BnaC05g47210D, BnaA09g10260D, BnaA10g22340D, BnaC02g01870D, BnaA07g34610D, BnaC03g15690D, BnaC07g18550D, BnaA05g22400D, BnaC05g15510D, BNAC04G48220D, BnaA07g27690D, BnaC08g48630D, BnaC08g42310D,
BnaC03g20830D, BnaC08g20320D, BnaA03g45450D, BnaA08g18700D, BnaA05g24830D, BNAC06G05460D, BnaC04g05930D, BnaCnng02340D, BnaC03g56650D, BnaA01g09740D, BnaA03g41380D, BnaC09g48880D, BnaA07g03160D, BnaC07g43790D, BNAC05G16600D, BnaA06g33960D, BNAANNG29080D, BnaA03g43130D, BnaC01g06090D, BnaC08g36060D, BnaC08g25450D, BnaC08g34730D, BnaC06g01880D, BnaC04g53390D, BnaA09g06780D,
BnaC04g25920D, BNAC08G35320D, BnaA06g14150D, BnaA05g19810D, BnaC05g09350D, BnaA03g17750D, BnaA07g13760D, BnaC04g10920D, BnaC05g08690D, BnaC01g19610D, BnaA02g02330D, BnaCnng03200D, BnaC03g13860D, BnaCnng33430D, BnaAnng13840D, BnaC03g37890D, BnaC02g04620D, BnaA09g42300D, BnaA06g29640D, BnaA06g06760D, BnaAnng05730D, BnaA04g13490D, BnaC07g04140D, BnaC09g01360D, BnaC01g11450D,
BnaA09g42810D, BnaCnng16410D, BnaC02g04080D, BNAA06G02220D, BnaC03g31860D, BnaA06g08090D, BnaAnng01240D, BnaA04g20960D, BnaC01g14200D, BnaA06g15340D, BnaC09g43500D, BnaC08g39300D, BnaAnng08270D, BnaCnng68250D, BnaA09g18400D, BnaAnng03830D, BnaAnng01820D, BnaA10g16060D, BnaCnng11270D, BnaC03g71240D, BnaC07g20680D, BnaA04g24420D, BnaA03g03630D, BnaC05g36320D, BNAC09G47710D,
BnaA03g23950D, BnaC04g04220D, BNAA08G01890D, BnaA02g34210D, BnaA09g38850D, BNAA05G35200D, BnaA09g51940D, BnaC09g46850D, BnaC05g00620D, BnaC04g16000D, BnaUnng03450D, BnaC03g56320D, BnaA10g24880D, BnaC09g20060D, BnaC09g42650D, BnaAnng09630D, BnaA08g24710D, BnaA05g32950D, BnaA06g07570D, BnaA03g20610D, BnaA03g48320D, BnaC05g07650D, BnaC04g29540D, BnaCnng66640D, BnaA03g34330D,
BnaA10g04610D, BnaC08g07950D, BNAC05G20180D, BnaC05g23250D, BnaC03g74840D, BnaA02g20620D, BnaA09g33290D, BnaA01g26190D, BnaA08g23500D, BnaC01g40020D, BnaA06g32530D, BnaCnng41520D, BnaC08g06840D, BnaC08g01550D, BnaC09g49800D, BnaC09g38020D, BnaC07g32300D, BnaCnng00550D, BnaC09g49170D, BnaC08g01540D, BnaC04g37710D, BnaA09g33870D, BnaC03g16460D, BnaA10g00550D, BnaC05g16980D,
BnaCnng19100D, BnaC06g38520D, BnaCnng42580D, BnaA07g33890D, BnaA08g12840D, BnaA10g00540D, BnaC08g38110D, BNAC03G39860D, BnaA05g04880D, BnaC09g07480D, BnaC09g10420D, BnaA02g35830D, BnaA05g09540D, BnaA07g01720D, BnaA08g21520D, BNAA08G24300D, BnaA04g13590D, BnaC06g38170D, BnaA01g03390D, BnaA03g55200D, BNAC05G30800D, BnaCnng22570D, BnaA09g42220D, BnaA06g04680D, BnaC07g37370D,
BnaA06g33950D, BnaC04g27740D, BnaC06g08700D, BnaA05g15260D, BnaC09g37730D, BnaC03g19670D, BnaC06g31170D, BnaA10g27770D, BnaC02g34840D, BnaA03g24600D, BnaA06g17970D, BnaA10g30350D, BnaC05g01110D, BnaA04g11140D, BnaCnng18900D, BnaA09g02000D, BnaC07g49060D, BnaA03g26990D, BnaA04g17470D, BnaC08g02690D, BnaCnng15830D, BnaA02g36900D, BnaC02g10140D, BnaC05g04960D, BnaA06g18230D,
BnaA07g32620D, BnaC03g31870D, BnaC05g25680D, BnaA03g55350D, BNAC05G20190D, BnaA06g32520D, BnaC06g00530D, BnaA06g15090D, BnaA09g38860D, BnaC02g39760D, BnaC05g38200D, BNAA09G07220D, BnaC05g35670D, BnaC03g31950D, BnaC06g41290D, BnaC04g52130D, BnaA08g27890D, BnaCnng21600D, BnaC02g02720D, BnaC03g24650D, BnaC03g19310D, BnaA03g11090D, BnaC06g08640D, BnaC04g00420D, BnaC09g33980D,
BnaA10g30360D, BnaA09g45150D, BnaC03g68250D, BnaA04g07300D, BnaA03g34510D, BnaAnng00950D, BnaC07g30750D, BnaA03g05800D, BnaA03g34420D, BNAC06G08880D, BnaA08g13710D, BnaC05g36990D, BnaA09g01920D, BnaAnng22770D, BNAA06G01870D, BnaCnng13700D, BnaC08g49290D, BnaC07g14300D, BnaC01g07380D, BnaA02g31190D, BnaC08g34770D, BnaA03g32790D, BnaC04g35800D, BnaC05g10860D, BnaC09g11400D,
BnaCnng76720D, BnaA08g12740D, BNAA06G24780D, BnaC09g54210D, BnaA07g00260D, BnaA02g18750D, BnaC06g28770D, BnaC07g21980D, BnaC03g12880D, BnaC03g30890D, BnaA09g45460D, BnaC04g50070D, BnaAnng36640D, BnaA03g02930D, BNAA09G26810D, BnaC09g44730D, BnaA09g26820D, BnaA05g02750D, BnaA09g08850D, BnaC08g15470D, BnaUnng01300D, BnaA02g26600D, BnaA05g01320D
